Organism: Ananas comosus
Source: MapMan bin assignment (PLAZA 5.0)

Genes assigned to this bin (1):
- Aco015287

MapMan bin: Protein modification > phosphorylation > TKL protein kinase superfamily > URK kinase families > protein kinase (URK-2)
Identifier: 18.4.1.29.2
Parent bin: Protein modification > phosphorylation > TKL protein kinase superfamily > URK kinase families
